# Nucleotide excision repair - Niallia sp. Man26
KEGG pathway nil03420
Organism: Niallia sp. Man26 (Prokaryotes > Bacteria > Bacilli > Niallia)
Projected from a reference pathway through KEGG orthologs, so not all of it need apply to this organism.
Only part of this genome's gene assignments is listed here.
Class: Genetic Information Processing > Replication and repair

Nucleotide excision repair (NER) is a mechanism to recognize and repair bulky DNA damage caused by compounds, environmental carcinogens, and exposure to UV-light. In humans hereditary defects in the NER pathway are linked to at least three diseases: xeroderma pigmentosum (XP), Cockayne syndrome (CS), and trichothiodystrophy (TTD). The repair of damaged DNA involves at least 30 polypeptides within two different sub-pathways of NER known as transcription-coupled repair (TCR-NER) and global genome repair (GGR-NER). TCR refers to the expedited repair of lesions located in the actively transcribed strand of genes by RNA polymerase II (RNAP II). In GGR-NER the first step of damage recognition involves XPC-hHR23B complex together with XPE complex (in prokaryotes, uvrAB complex). The following steps of GGR-NER and TCR-NER are similar.

Genes
* ligA (L8T27_002090): DNA ligase (NAD+) [K01972; EC 6.5.1.2]
* polA (L8T27_014695): DNA polymerase I [K02335; EC 2.7.7.7]
* pcrA (L8T27_002085): DNA helicase PcrA [K03657; EC 5.6.2.4]
* uvrA (L8T27_016550): excinuclease ABC subunit A [K03701]
* uvrB (L8T27_016555): excinuclease ABC subunit B [K03702]
* uvrC (L8T27_014535): excinuclease ABC subunit C [K03703]
* mfd (L8T27_000325): transcription-repair coupling factor (superfamily II helicase) [K03723; EC 5.6.2.4]
